One carbon pool by folate in Pleurocapsa sp. PCC 7327
Subsystem of KBase model GCF_000317025.1, a genome-scale metabolic model of Pleurocapsa sp. PCC 7327. It holds 6 reactions and 4 genes.
The model file names no subsystems; reactions are grouped by the subsystem or pathway that their identifiers have in BiGG, VMH, KEGG or MetaCyc, so a group may be only a fragment of its pathway.

1. 5-methyltetrahydrofolate:NADP+ oxidoreductase, EC 1.5.1.20
   NADP + 5-Methyltetrahydrofolate <-> NADPH + H+ + 5-10-Methylenetetrahydrofolate  (cytosol)
   Genes: PLE7327_RS06555 and PLE7327_RS09665

2. 5,10-methylenetetrahydrofolate:NADP+ oxidoreductase, EC 1.5.1.5
   NADP + 5-10-Methylenetetrahydrofolate <-> NADPH + 5-10-Methenyltetrahydrofolate  (cytosol)
   Genes: PLE7327_RS10280

3. 5,10-Methenyltetrahydrofolate 5-hydrolase(decyclizing), EC 3.5.4.9
   H2O + 5-10-Methenyltetrahydrofolate <-> H+ + 10-Formyltetrahydrofolate  (cytosol)
   Genes: PLE7327_RS10280

4. 5-methyltetrahydrofolate:NAD+ oxidoreductase, EC 1.5.1.20
   NAD + 5-Methyltetrahydrofolate <-> NADH + H+ + 5-10-Methylenetetrahydrofolate  (cytosol)
   Genes: PLE7327_RS06555 and PLE7327_RS09665

5. 5-Formyltetrahydrofolate cyclo-ligase (ADP-forming), EC 6.3.3.2
   ATP + 5-Formyltetrahydrofolate -> ADP + Phosphate + 5-10-Methenyltetrahydrofolate  (cytosol)
   Genes: PLE7327_RS14105

6. 5,6,7,8-Tetrahydrofolate:NADP+ oxidoreductase, EC 1.5.1.3
   NADPH + H+ + Dihydrofolate -> NADP + Tetrahydrofolate  (cytosol)

Genes: PLE7327_RS06555, PLE7327_RS09665, PLE7327_RS10280, PLE7327_RS14105